S-adenosyl-L-methionine biosynthesis in Anoxybacter fermentans

Class: Amino-acid biosynthesis. Proteins placed by automatic annotation (unreviewed entries).

Sub-pathway: S-adenosyl-L-methionine from L-methionine
Step 1 of 1: methionine adenosyltransferase (EC 2.5.1.6). Genes: metK (BBF96_05915, A0A3Q9HPU2)
  L-methionine + ATP + H2O = S-adenosyl-L-methionine + phosphate + diphosphate [RHEA:21080]
